Organism: Tarenaya hassleriana
Source: MapMan bin assignment (PLAZA 5.0)

Genes assigned to this bin (1):
- THA.LOC104820754

MapMan bin: RNA biosynthesis > organelle machinery > RNA polymerase activities > plastid-encoded RNA polymerase (PEP) complex > essential co-factor components > component PAP1/TAC3
Identifier: 15.6.1.2.2.1
Parent bin: RNA biosynthesis > organelle machinery > RNA polymerase activities > plastid-encoded RNA polymerase (PEP) complex > essential co-factor components
